Sulfate activation for sulfonation

Organism: Fragaria vesca
Source: Plant Reactome R-FVE-1119529; GO: 3'-phosphoadenosine 5'-phosphosulfate biosynthetic process (GO:0050428)

Inferred computationally, by protein orthology, from the curated rice pathway; names of forms and residue numbers follow that pathway's proteins.

Parent pathway: Inorganic nutrients metabolism

Steps:

1. sulfate+ATP->diphosphate+adenosine 5'-phosphosulfate
Equation: ATP + SO4(2-) → APS + diphosphate
Compartment: plastid stroma
Catalysed by: sulfate adenylyltransferase, sulfate adenylyltransferase (ATP) activity (EC 2.7.7.4)
Where:
  SO4(2-) = sulfate
  APS = 5'-adenylyl sulfate(2-)
  sulfate adenylyltransferase = any of mrna29029.1-v1.0-hybrid, mrna08497.1-v1.0-hybrid

Members (2): mrna08497.1-v1.0-hybrid, mrna29029.1-v1.0-hybrid